L-methionine biosynthesis via de novo pathway in Coccomyxa subellipsoidea C-169

Class: Amino-acid biosynthesis. Proteins placed by automatic annotation (unreviewed entries).

Sub-pathway: L-homoserine from L-aspartate
Step 1 of 3: aspartate kinase (EC 2.7.2.4). Genes: COCSUDRAFT_61091 (I0Z626)
  L-aspartate + ATP = 4-phospho-L-aspartate + ADP [RHEA:23776]
Step 1 of 3: aspartate kinase (EC 2.7.2.4); homoserine dehydrogenase (EC 1.1.1.3). Genes: COCSUDRAFT_44479 (I0YMK4), COCSUDRAFT_25707 (I0YMS1)
  L-aspartate + ATP = 4-phospho-L-aspartate + ADP [RHEA:23776]
  L-homoserine + NADP(+) = L-aspartate 4-semialdehyde + NADPH + H(+) [RHEA:15761]
Step 2 of 3: aspartate-semialdehyde dehydrogenase (EC 1.2.1.11). Genes: COCSUDRAFT_29060 (I0YXA4)
  L-aspartate 4-semialdehyde + phosphate + NADP(+) = 4-phospho-L-aspartate + NADPH + H(+) [RHEA:24284]

Sub-pathway: L-methionine from L-homocysteine (MetE route)
Step 1 of 1: 5-methyltetrahydropteroyltriglutamate--homocysteine S-methyltransferase (EC 2.1.1.14). Genes: COCSUDRAFT_21995 (I0Z8J3)
  5-methyltetrahydropteroyltri-L-glutamate + L-homocysteine = tetrahydropteroyltri-L-glutamate + L-methionine [RHEA:21196]
